Thiamine diphosphate biosynthesis in Pontivivens ytuae

Class: Cofactor biosynthesis. Proteins placed by automatic annotation (unreviewed entries).

Sub-pathway: 4-methyl-5-(2-phosphoethyl)-thiazole from 5-(2-hydroxyethyl)-4-methylthiazole
Step 1 of 1: hydroxyethylthiazole kinase (EC 2.7.1.50). Genes: thiM (I0K15_13355, A0A7S9LPC8)
  5-(2-hydroxyethyl)-4-methylthiazole + ATP = 4-methyl-5-(2-phosphooxyethyl)-thiazole + ADP + H(+) [RHEA:24212]

Sub-pathway: thiamine phosphate from 4-amino-2-methyl-5-diphosphomethylpyrimidine and 4-methyl-5-(2-phosphoethyl)-thiazole
Step 1 of 1: thiamine phosphate synthase (EC 2.5.1.3). Genes: thiE (I0K15_13360, A0A7S9LPX5)
  2-[(2R,5Z)-2-carboxy-4-methylthiazol-5(2H)-ylidene]ethyl phosphate + 4-amino-2-methyl-5-(diphosphooxymethyl)pyrimidine + 2 H(+) = thiamine phosphate + CO2 + diphosphate [RHEA:47844]
  4-methyl-5-(2-phosphooxyethyl)-thiazole + 4-amino-2-methyl-5-(diphosphooxymethyl)pyrimidine + H(+) = thiamine phosphate + diphosphate [RHEA:22328]
  2-(2-carboxy-4-methylthiazol-5-yl)ethyl phosphate + 4-amino-2-methyl-5-(diphosphooxymethyl)pyrimidine + 2 H(+) = thiamine phosphate + CO2 + diphosphate [RHEA:47848]

Not placed at a step:
Other members. Genes: thiD (I0K15_13365, A0A7S9LPN0)
